nucleoside and nucleotide degradation (archaea) in Chordaria linearis
Subsystem of 16bestgem Chordaria linearis, a genome-scale metabolic model of Chordaria linearis. It holds 3 reactions and 16 genes.

reaction | equation | compartment | EC | gene rule | PMID
CYTIKIN-RXN: ATP:cytidine 5'-phosphotransferase | cytidine + ATP → CMP + ADP + H+ | cytosol | - | (C_linearis_contig6_13157_1) or (C_linearis_contig57_12705_1) or (C_linearis_contig11_1191_1) or (C_linearis_contig2_4772_1) or (C_linearis_contig3_7681_1) or (C_linearis_contig84_16088_1) or (C_linearis_contig37_9355_1) or (C_linearis_contig8_15698_1) or (C_linearis_contig42_10508_1) or (C_linearis_contig7_14344_1 and C_linearis_contig37_9355_1) | -
RIBULOSE-BISPHOSPHATE-CARBOXYLASE-RXN: D-Ribulose 1,5-bisphosphate carboxy-lyase (dimerizing) | D-ribulose-1,5-bisphosphate + CO2 + H2O → 2 3-phospho-D-glycerate + 2 H+ | cytosol | - | (C_linearis_contig8_15463_1) or (C_linearis_contig79_15436_1) or (C_linearis_contig176_4132_1) or (C_linearis_contig152_3461_1) or (C_linearis_contig152_3461_1 and C_linearis_contig176_4132_1) or (C_linearis_contig16_3570_1) | -
URPHOS-RXN: Uridine:orthophosphate ribosyltransferase | phosphate + uridine ⇌ α-D-ribose-1-phosphate + uracil | cytosol | - | C_linearis_contig71_14740_1 | -